Staphyloxanthin biosynthesis in Chryseobacterium shigense

Class: Carotenoid biosynthesis. Proteins placed by automatic annotation (unreviewed entries).

Other members. Genes: HNP36_003593 (A0A841N7C0)
